Riboflavin biosynthesis in Roseivirga pacifica

Class: Cofactor biosynthesis. Proteins placed by automatic annotation (unreviewed entries).

Sub-pathway: 2-hydroxy-3-oxobutyl phosphate from D-ribulose 5-phosphate
Step 1 of 1: 3,4-dihydroxy-2-butanone-4-phosphate synthase (EC 4.1.99.12). Genes: ribB (SAMN05216290_3215, A0A1I0R7T7)
  D-ribulose 5-phosphate = (2S)-2-hydroxy-3-oxobutyl phosphate + formate + H(+) [RHEA:18457]

Sub-pathway: 5-amino-6-(D-ribitylamino)uracil from GTP
Step 2 of 4: diaminohydroxyphosphoribosylaminopyrimidine deaminase (EC 3.5.4.26); 5-amino-6-(5-phosphoribosylamino)uracil reductase (EC 1.1.1.193). Genes: SAMN05216290_1254 (A0A1I0NJR3)
  2,5-diamino-6-hydroxy-4-(5-phosphoribosylamino)-pyrimidine + H2O + H(+) = 5-amino-6-(5-phospho-D-ribosylamino)uracil + NH4(+) [RHEA:21868]
  5-amino-6-(5-phospho-D-ribitylamino)uracil + NADP(+) = 5-amino-6-(5-phospho-D-ribosylamino)uracil + NADPH + H(+) [RHEA:17845]

Sub-pathway: riboflavin from 2-hydroxy-3-oxobutyl phosphate and 5-amino-6-(D-ribitylamino)uracil
Step 1 of 2: 6,7-dimethyl-8-ribityllumazine synthase (EC 2.5.1.78). Genes: ribH (SAMN05216290_0541, A0A1I0MME8)
  (2S)-2-hydroxy-3-oxobutyl phosphate + 5-amino-6-(D-ribitylamino)uracil = 6,7-dimethyl-8-(1-D-ribityl)lumazine + phosphate + 2 H2O + H(+) [RHEA:26152]
